Organism: Erigeron canadensis
Source: MapMan bin assignment (PLAZA 5.0)

Genes assigned to this bin (2):
- ECA236G1700
- ECA247G0853

MapMan bin: Photosynthesis > photophosphorylation > photosystem I > PS-I complex > component PsaE
Identifier: 1.1.4.2.5
Parent bin: Photosynthesis > photophosphorylation > photosystem I > PS-I complex
